Organism: Corynebacterium frankenforstense DSM 45800. Proteins placed by automatic annotation (unreviewed entries).

Sub-pathway: L-histidine from 5-phospho-alpha-D-ribose 1-diphosphate
Step 1 of 9: ATP phosphoribosyltransferase (EC 2.4.2.17). Genes: hisG (CFRA_05780, A0A1L7CSK8)
  1-(5-phospho-beta-D-ribosyl)-ATP + diphosphate = 5-phospho-alpha-D-ribose 1-diphosphate + ATP [RHEA:18473]
Step 2 of 9: phosphoribosyl-ATP diphosphatase (EC 3.6.1.31). Genes: hisE (CFRA_05775, A0A1L7CSL6)
  1-(5-phospho-beta-D-ribosyl)-ATP + H2O = 1-(5-phospho-beta-D-ribosyl)-5'-AMP + diphosphate + H(+) [RHEA:22828]
Step 3 of 9: phosphoribosyl-AMP cyclohydrolase (EC 3.5.4.19); phosphoribosyl-ATP diphosphatase (EC 3.6.1.31). Genes: hisI (CFRA_07700, A0A1L7CTI4)
  1-(5-phospho-beta-D-ribosyl)-5'-AMP + H2O = 1-(5-phospho-beta-D-ribosyl)-5-[(5-phospho-beta-D-ribosylamino)methylideneamino]imidazole-4-carboxamide [RHEA:20049]
  1-(5-phospho-beta-D-ribosyl)-ATP + H2O = 1-(5-phospho-beta-D-ribosyl)-5'-AMP + diphosphate + H(+) [RHEA:22828]
Step 5 of 9: imidazole glycerol-phosphate synthase (EC 4.3.2.10). Genes: hisF (CFRA_07705, A0A1L7CTH2)
  5-[(5-phospho-1-deoxy-D-ribulos-1-ylimino)methylamino]-1-(5-phospho-beta-D-ribosyl)imidazole-4-carboxamide + L-glutamine = D-erythro-1-(imidazol-4-yl)glycerol 3-phosphate + 5-amino-1-(5-phospho-beta-D-ribosyl)imidazole-4-carboxamide + L-glutamate + H(+) [RHEA:24793]
Step 5 of 9: imidazole glycerol-phosphate synthase (EC 4.3.2.10); glutaminase (EC 3.5.1.2). Genes: hisH (CFRA_07745, A0A1L7CTJ6)
  5-[(5-phospho-1-deoxy-D-ribulos-1-ylimino)methylamino]-1-(5-phospho-beta-D-ribosyl)imidazole-4-carboxamide + L-glutamine = D-erythro-1-(imidazol-4-yl)glycerol 3-phosphate + 5-amino-1-(5-phospho-beta-D-ribosyl)imidazole-4-carboxamide + L-glutamate + H(+) [RHEA:24793]
  L-glutamine + H2O = L-glutamate + NH4(+) [RHEA:15889]
Step 6 of 9: imidazoleglycerol-phosphate dehydratase (EC 4.2.1.19). Genes: hisB (CFRA_07765, A0A1L7CTI9)
  D-erythro-1-(imidazol-4-yl)glycerol 3-phosphate = 3-(imidazol-4-yl)-2-oxopropyl phosphate + H2O [RHEA:11040]
Step 8 of 9: histidinol-phosphatase (EC 3.1.3.15). Genes: CFRA_03230 (A0A1L7CRK9)
  L-histidinol phosphate + H2O = L-histidinol + phosphate [RHEA:14465]

Pathway: L-histidine biosynthesis (amino-acid biosynthesis) in Corynebacterium frankenforstense DSM 45800.
